Organism: Thermotoga neapolitana DSM 4359. Proteins placed by automatic annotation (unreviewed entries).

Sub-pathway: carbamoyl phosphate from bicarbonate
Step 1 of 1: carbamoyl-phosphate synthase (glutamine-hydrolyzing) (EC 6.3.5.5). Genes: carA (CTN_0110, B9KB90)
  hydrogencarbonate + L-glutamine + 2 ATP + H2O = carbamoyl phosphate + L-glutamate + 2 ADP + phosphate + 2 H(+) [RHEA:18633]
  L-glutamine + H2O = L-glutamate + NH4(+) [RHEA:15889]

Not placed at a step:
Other members. Genes: argR (CTN_0302, B9KBT2)

Pathway: L-arginine biosynthesis (amino-acid biosynthesis) in Thermotoga neapolitana DSM 4359.
